5-phospho-alpha-D-ribose 1-diphosphate biosynthesis in Etheostoma spectabile

Class: Metabolic intermediate biosynthesis. Proteins placed by automatic annotation (unreviewed entries).

Other members. Genes: FQN60_010396 (A0A5J5DBC5)
